Heme A biosynthesis in Roseovarius litoreus

Class: Porphyrin-containing compound metabolism. Proteins placed by automatic annotation (unreviewed entries).

Sub-pathway: heme A from heme O
Step 1 of 1: heme a synthase (EC 1.17.99.9). Genes: ctaA (SAMN05443432_105120, A0A1M7GRC9)
  Fe(II)-heme o + 2 A + H2O = Fe(II)-heme a + 2 AH2 [RHEA:63388]
